Organism: Alcaligenes pakistanensis. Proteins placed by automatic annotation (unreviewed entries).

Member: UDP-glucose 4-epimerase (EC 5.1.3.2). Genes: GCM10010096_21860 (A0A8H9IPN3)
  UDP-alpha-D-glucose = UDP-alpha-D-galactose [RHEA:22168]

Pathway: galactose metabolism (carbohydrate metabolism) in Alcaligenes pakistanensis.
